Entner-Doudoroff pathway in Cellulosimicrobium cellulans PSBB019

Genome GCF_002162335.1 (Actinomycetota); 1 of 1 orthologous groups present.

- Eda, 2-keto-3-deoxy-6-phosphogluconate aldolase (COG0800; EC 4.1.2.14): CBR64_RS14650 (WP_087471475.1, 219 aa)
  2-dehydro-3-deoxy-6-phospho-D-gluconate = D-glyceraldehyde 3-phosphate + pyruvate
